Polyketide sugar unit biosynthesis - Kolteria novifilia
KEGG pathway knv00523
Organism: Kolteria novifilia (Prokaryotes > Bacteria > Planctomycetota > Kolteria)
Projected from a reference pathway through KEGG orthologs, so not all of it need apply to this organism.
Only part of this genome's gene assignments is listed here.
Class: Metabolism > Metabolism of terpenoids and polyketides

dTDP-L-Rha biosynthesis, Glc-1P => dTDP-L-Rha (module M00793, complete in this genome):
1) D-Glucose 1-phosphate => dTDP-glucose. Reaction R02328.
2) dTDP-glucose => dTDP-4-oxo-6-deoxy-D-glucose. dTDP-glucose <=> dTDP-4-oxo-6-deoxy-D-glucose + H2O (R06513, EC 4.2.1.46). Catalysed by dTDP-glucose 4,6-dehydratase: rffG_2 (Pan216_57980).
3) dTDP-4-oxo-6-deoxy-D-glucose => dTDP-4-dehydro-beta-L-rhamnose. Reaction R06514.
4) dTDP-4-dehydro-beta-L-rhamnose => dTDP-L-rhamnose. dTDP-L-rhamnose + NADP+ <=> dTDP-4-dehydro-beta-L-rhamnose + NADPH + H+ (R02777, EC 1.1.1.133). Catalysed by dTDP-4-dehydrorhamnose reductase: rmlD_1 (Pan216_34660), rmlD_2 (Pan216_50870).

Modules complete in this genome:
dTDP-L-Rha biosynthesis, Glc-1P => dTDP-L-Rha (M00793)
